One subsystem of EMBL GEMs Prochlorococcus marinus subsp marinus str CCMP1375 CCMP1375 SS120, a genome-scale metabolic model of Prochlorococcus marinus subsp marinus str CCMP1375 CCMP1375 SS120: 24 reactions and 5 genes.
The model file names no subsystems; reactions are grouped by the subsystem or pathway that their identifiers have in BiGG, VMH, KEGG or MetaCyc, so a group may be only a fragment of its pathway.

1. 4-hydroxy-L-threonine transport
   4-Hydroxy-L-threonine [extracellular space] <=> 4-Hydroxy-L-threonine [periplasm]

2. 5 Methylthio D ribose transport inout via proton symport
   5-Methylthio-D-ribose [extracellular space] + H+ [extracellular space] <=> 5-Methylthio-D-ribose [cytosol] + H+ [cytosol]

3. Citrate transport in via Mg complex
   Citrate [extracellular space] + H+ [extracellular space] + Magnesium [extracellular space] => Citrate [cytosol] + H+ [cytosol] + Magnesium [cytosol]

4. Citrate transport in via Zn complex
   Citrate [extracellular space] + H+ [extracellular space] + Zinc [extracellular space] => Citrate [cytosol] + H+ [cytosol] + Zinc [cytosol]

5. Cobalt (Co+2) transport via diffusion (extracellular to cytoplasm)
   Co2+ [cytosol] <=> Co2+ [extracellular space]

6. Cys Gly transport in via symport
   Cys-Gly [extracellular space] + H+ [extracellular space] => Cys-Gly [cytosol] + H+ [cytosol]

7. D-alanine transport via proton symport
   D-Alanine [extracellular space] + H+ [extracellular space] <=> D-Alanine [cytosol] + H+ [cytosol]
   Genes: NP_875929.1

8. Dodecanoate transport via proton symport
   Dodecanoate (n-C12:0) [periplasm] + H+ [periplasm] => Dodecanoate (n-C12:0) [cytosol] + H+ [cytosol]

9. D-serine transport via proton symport
   H+ [extracellular space] + D-Serine [extracellular space] <=> H+ [cytosol] + D-Serine [cytosol]
   Genes: NP_875929.1

10. Iron (II) transport via ABC system
   ATP [cytosol] + H2O [cytosol] + Fe2+ [extracellular space] => ADP [cytosol] + Fe2+ [cytosol] + H+ [cytosol] + Phosphate [cytosol]

11. D-glucuronate transport via proton symport, reversible
   D-Glucuronate [extracellular space] + H+ [extracellular space] <=> D-Glucuronate [cytosol] + H+ [cytosol]

12. Sn-Glycerol 3-phosphate transport via ABC system, EC 3.6.3.20
   ATP [cytosol] + H2O [cytosol] + Glycerol 3-phosphate [extracellular space] => ADP [cytosol] + Glycerol 3-phosphate [cytosol] + H+ [cytosol] + Phosphate [cytosol]

13. Hexadecanoate transport via proton symport
   H+ [periplasm] + Hexadecanoate (n-C16:0) [periplasm] => H+ [cytosol] + Hexadecanoate (n-C16:0) [cytosol]
   Genes: NP_876138.1

14. MAN1P transport inout via proton symport
   H+ [extracellular space] + D-Mannose 1-phosphate [extracellular space] <=> H+ [cytosol] + D-Mannose 1-phosphate [cytosol]

15. Manganese transport in via proton symport
   H+ [extracellular space] + Mn2+ [extracellular space] => H+ [cytosol] + Mn2+ [cytosol]

16. Ammonia ireversible transport (periplasm)
   H+ [periplasm] + Ammonium [periplasm] => H+ [cytosol] + Ammonium [cytosol]
   Genes: NP_874689.1

17. Octadecanoate transport via proton symport
   H+ [periplasm] + Octadecanoate (n-C18:0) [periplasm] => H+ [cytosol] + Octadecanoate (n-C18:0) [cytosol]

18. Octadecenoate transport via proton symport
   H+ [periplasm] + Octadecenoate (n-C18:1) [periplasm] => H+ [cytosol] + Octadecenoate (n-C18:1) [cytosol]

19. Phosphate transport via ABC system, EC 3.6.3.27
   ATP [cytosol] + H2O [cytosol] + Phosphate [extracellular space] => ADP [cytosol] + H+ [cytosol] + 2 Phosphate [cytosol]
   Genes: NP_874989.1

20. Sulfate transport in via proton symport
   H+ [extracellular space] + Sulfate [extracellular space] => H+ [cytosol] + Sulfate [cytosol]
   Genes: NP_875196.1

21. Sulfur diffusion
   Sulfur [extracellular space] <=> Sulfur [cytosol]
   Genes: none (spontaneous)

22. Trehalose  transport via ABC system
   ATP [cytosol] + H2O [cytosol] + Trehalose [extracellular space] => ADP [cytosol] + H+ [cytosol] + Phosphate [cytosol] + Trehalose [cytosol]

23. Tetradecanoate transport via proton symport
   H+ [periplasm] + Tetradecanoate (n-C14:0) [periplasm] => H+ [cytosol] + Tetradecanoate (n-C14:0) [cytosol]

24. Trithionate transport
   Trithionate [extracellular space] => Trithionate [periplasm]

Subsystem: Transport